A KEGG organism pathway
Organism: Ehrlichia muris (Prokaryotes > Bacteria > Alphaproteobacteria > Ehrlichia)
Projected from a reference pathway through KEGG orthologs, so not all of it need apply to this organism.

Genes:
EMUR_04355: D-Ala-D-Ala carboxypeptidase [K07258; EC 3.4.16.4]

Name of this pathway: Peptidoglycan biosynthesis - Ehrlichia muris
KEGG pathway emr00550
Class: Metabolism > Glycan biosynthesis and metabolism

Peptidoglycan is a macromolecule made of long aminosugar strands cross-linked by short peptides. It forms the cell wall in bacteria surrounding the cytoplasmic membrane. The glycan strands are typically comprised of repeating N-acetylglucosamine (GlcNAc) and N-acetylmuramic acid (MurNAc) disaccharides. Each MurNAc is linked to a peptide of three to five amino acid residues. Disaccharide subunits are first assembled on the cytoplasmic side of the bacterial membrane on a polyisoprenoid anchor (lipid I and II). Polymerization of disaccharide subunits by transglycosylases and cross-linking of glycan strands by transpeptidases occur on the other side of the membrane. Bacterial cell wall biosynthesis inhibitors form a major class of antibiotics.
